Organism: Carpinus fangiana
Source: MapMan bin assignment (PLAZA 5.0)

Genes assigned to this bin (2):
- Cfa006407
- Cfa006406

MapMan bin: Protein translocation > mitochondrion > inner mitochondrion membrane presequence-dependent insertion system > membrane insertase (Oxa1)
Identifier: 23.2.5.1
Parent bin: Protein translocation > mitochondrion > inner mitochondrion membrane presequence-dependent insertion system
